diterpene phytoalexins precursors biosynthesis

Organism: Oryza sativa japonica
Source: OryzaCyc PMN 17 (computationally predicted pathway/genome database)

Identifier: PWY-2981
Pathway class: Diterpenoid Biosynthesis; Terpenoid Phytoalexin Biosynthesis
References: PMID 15341631, 11149940, 14675427, 21175892

Summary:
Supporting evidence for this pathway in Oryza sativa Japonica Group: Enzyme(s) that catalyzes one or more of the key reactions in this pathway were predicted in Oryza sativa Japonica Group. Summary from MetaCyc: General Background Phytoalexins are low-molecular weight compounds that are synthesized and accumulated in plants after exposure to microorganisms. They have been suggested to serve as plant antibiotics in the defense systems of plants [PMID 11149940]. Biosynthesis of phytoalexins is induced in infected leaves of rice plants. Four structurally distinct types of polycyclic diterpenes, oryzalexins A-F, (-)-phytocassanes A-E, momilactones A and B, and oryzalexin S, have been identified as phytoalexins in the infected rice leaves. The diterpenes ent-cassa-12,15-diene, ent-sandaracopimara-8(14),15-diene, 9β-pimara-7,15-diene and stemar-13-ene are thought to be the precursors to phytocassanes A-E, oryzalexins A-F, momilactones A and B and oryzalexin S, respectively [PMID 14675427]. About This Pathway This branched pathways starts with the cyclization of geranylgeranyl diphosphate into ent-copalyl diphosphate and syn-copalyl diphosphate. The catalytic conversion of these two compounds into the four diterpene hydrocarbons is achieved by diterpene cyclases thought to play key roles in the biosynthesis of rice diterpenoid phytoalexins. The metabolic fate of the ambiguous 9β-stemod-13(17)-ene remains to be elucidated. However, it has been demonstrated that the cytochrome P450 dependent monooxygenase (CYP99A3) (see momilactone A biosynthesis) was able to catalyze the successive oxidation of 9β-stemod-13(17)-ene yielding 9β-stemod-13(17)-en-19-oate. This oxidation cascade comprised the conversion of the C19 methyl group (9β-stemod-13(17)-ene) into a carboxylic acid group (9β-stemod-13(17)-en-19-oate) via the intermediate alcohol (9β-stemod-13(17)-en-19-ol) and aldehyde (9β-stemod-13(17)-en-19-al). Although those compounds have not yet been identified in Oryza the metabolic activity of CYP99A3 indicates the direction of possible biosynthetic pathways [PMID 21175892].

Steps:
1. geranylgeranyl pyrophosphate => 9α-copalyl pyrophosphate (EC 5.5.1.14; RXN-8528)
   enzyme: syn-copalyl diphosphate synthase, encoded by Cyc1 (Os04g0178300); evidence: PMID 15341631. Note: The Cyc1 gene isolated from Oryza sativa encodes an syn-copalyl diphosphate synthase (ent-CPD synthase) [PMID 15341631]. The recombinant enzyme, expressed as a GST-fusion in E.coli, was shown to convert all-trans-geranyl-geranyl diphosphate into 9α-copalyl diphosphate. OsCyc1 is specifically involved in phytoalexins biosynthesis [PMID 15341631].
2. 9α-copalyl pyrophosphate => 9β-stemod-13(17)-ene + pyrophosphate (EC 4.2.3.34; RXN-9291)
   enzyme: stemod-13(17)-ene synthase, encoded by KS11; evidence: PMID 16256063. Note: The KS11 gene was cloned from Oryza sativa Japonica Group based on its similarity to a gene encoding another diterpene cyclase, kaurene synthase. The protein was expressed and purified as a fusion to GST [PMID 16256063]. The enzyme is highly specific for its substrate, and produces stemod-13(17)-ene synthase, a diterpenoid that has not yet been reported to occur or to be a precursor of any secondary metabolite in rice [PMID 16256063].
3. 9β-stemod-13(17)-ene + Red-NADPH-Hemoprotein-Reductases + dioxygen => 9β-stemod-13(17)-en-19-ol + Ox-NADPH-Hemoprotein-Reductases + H2O (RXN-15438)
   enzyme: cytochrome P450 dependent 9β-stemod-13(17)-ene monooxygenase, encoded by CYP99A3 (Os04g0178400); activated by (-)-jasmonate; evidence: PMID 21175892, 17872948. Note: Utilizing the recoded and N-terminally modified gene of CYP999A3 from Oryza sativa and expressing the rCYP99A3 in E. coli the molecular function of the cytochrome P450 dependent CYP99A3 as a 9β-pimara-7,15-diene oxidase has been demonstrated. CYP99A3 catalyzes the sequential oxidation of the C-19 methyl group of (-)-9β-pimara-7,15-diene to yield (-)-9β-pimara-7,15-dien-19-oate. Those oxidation steps include the transient formation of an diterpenoid alcohol ((-)-9β-pimara-7,15-dien-19-ol), an diterpenoid aldehyde ((-)-9β-pimara-7,15-dien-19-al) and finally the diterpenoid carboxylic acid |(-)-9β-pimara-7,15-dien-19-oate), considered an early intermediate in the momilactone A synthesis which is supported by its natural occurrence in Oryza sativa. In addition, the C19 transformation appears to be a requirement towards the formation of the 19,6-γ-lactone ring which not only finalizes the core structure of styrene but is also eponymous for the compound [PMID 21175892]. The involvement of CYP99A3 had already been indicated by the strong suppression of momilactone biosynthesis when CYP99A3 was knocked-out in Oryza sativa [PMID 17872948]. CYP99A3 was also able to catalyze the same oxidation sequence with 9β-stemod-13(17)-ene to form 9β-stemod-13(17)-en-19-oate via 9β-stemod-13(17)-en-19-ol and 9β-stemod-13(17)-en-19-al. Although those compounds have not yet been identified in Oryza it might provide indication towards the metabolic fate of the ambiguous 9β-stemod-13(17)-ene [PMID 21175892].
4. 9β-stemod-13(17)-en-19-ol + Red-NADPH-Hemoprotein-Reductases + dioxygen => 9β-stemod-13(17)-en-19-al + Ox-NADPH-Hemoprotein-Reductases + H2O (RXN-15439)
   enzyme: cytochrome P450 dependent 9β-stemod-13(17)-en-19-ol monooxygenase, encoded by CYP99A3 (Os04g0178400); activated by (-)-jasmonate; evidence: PMID 21175892, 17872948. Note: Utilizing the recoded and N-terminally modified gene of CYP999A3 from Oryza sativa and expressing the rCYP99A3 in E. coli the molecular function of the cytochrome P450 dependent CYP99A3 as a 9β-pimara-7,15-diene oxidase has been demonstrated. CYP99A3 catalyzes the sequential oxidation of the C-19 methyl group of (-)-9β-pimara-7,15-diene to yield (-)-9β-pimara-7,15-dien-19-oate. Those oxidation steps include the transient formation of an diterpenoid alcohol ((-)-9β-pimara-7,15-dien-19-ol), an diterpenoid aldehyde ((-)-9β-pimara-7,15-dien-19-al) and finally the diterpenoid carboxylic acid |(-)-9β-pimara-7,15-dien-19-oate), considered an early intermediate in the momilactone A synthesis which is supported by its natural occurrence in Oryza sativa. In addition, the C19 transformation appears to be a requirement towards the formation of the 19,6-γ-lactone ring which not only finalizes the core structure of styrene but is also eponymous for the compound [PMID 21175892]. The involvement of CYP99A3 had already been indicated by the strong suppression of momilactone biosynthesis when CYP99A3 was knocked-out in Oryza sativa [PMID 17872948]. CYP99A3 was also able to catalyze the same oxidation sequence with 9β-stemod-13(17)-ene to form 9β-stemod-13(17)-en-19-oate via 9β-stemod-13(17)-en-19-ol and 9β-stemod-13(17)-en-19-al. Although those compounds have not yet been identified in Oryza it might provide indication towards the metabolic fate of the ambiguous 9β-stemod-13(17)-ene [PMID 21175892].
5. 9β-stemod-13(17)-en-19-al + Red-NADPH-Hemoprotein-Reductases + dioxygen => 9β-stemod-13(17)-en-19-oate + Ox-NADPH-Hemoprotein-Reductases + H2O (RXN-15440)
   enzyme: cytochrome P450 dependent 9β-stemod-13(17)-en-19-al monooxygenase, encoded by CYP99A3 (Os04g0178400); activated by (-)-jasmonate; evidence: PMID 21175892, 17872948. Note: Utilizing the recoded and N-terminally modified gene of CYP999A3 from Oryza sativa and expressing the rCYP99A3 in E. coli the molecular function of the cytochrome P450 dependent CYP99A3 as a 9β-pimara-7,15-diene oxidase has been demonstrated. CYP99A3 catalyzes the sequential oxidation of the C-19 methyl group of (-)-9β-pimara-7,15-diene to yield (-)-9β-pimara-7,15-dien-19-oate. Those oxidation steps include the transient formation of an diterpenoid alcohol ((-)-9β-pimara-7,15-dien-19-ol), an diterpenoid aldehyde ((-)-9β-pimara-7,15-dien-19-al) and finally the diterpenoid carboxylic acid |(-)-9β-pimara-7,15-dien-19-oate), considered an early intermediate in the momilactone A synthesis which is supported by its natural occurrence in Oryza sativa. In addition, the C19 transformation appears to be a requirement towards the formation of the 19,6-γ-lactone ring which not only finalizes the core structure of styrene but is also eponymous for the compound [PMID 21175892]. The involvement of CYP99A3 had already been indicated by the strong suppression of momilactone biosynthesis when CYP99A3 was knocked-out in Oryza sativa [PMID 17872948]. CYP99A3 was also able to catalyze the same oxidation sequence with 9β-stemod-13(17)-ene to form 9β-stemod-13(17)-en-19-oate via 9β-stemod-13(17)-en-19-ol and 9β-stemod-13(17)-en-19-al. Although those compounds have not yet been identified in Oryza it might provide indication towards the metabolic fate of the ambiguous 9β-stemod-13(17)-ene [PMID 21175892].
6. 9β-stemod-13(17)-ene + Red-NADPH-Hemoprotein-Reductases + dioxygen => 9β-stemod-13(17)-en-19-oate + Ox-NADPH-Hemoprotein-Reductases + H2O (EC 1.14.14.111; RXN-15437)
   enzyme: 9beta-pimara-7,15-diene oxidase, encoded by Os04g0180400
   enzyme: 9β-stemod-13(17)-ene oxidase, encoded by CYP99A3 (Os04g0178400); activated by (-)-jasmonate; evidence: PMID 21175892, 17872948. Note: Utilizing the recoded and N-terminally modified gene of CYP999A3 from Oryza sativa and expressing the rCYP99A3 in E. coli the molecular function of the cytochrome P450 dependent CYP99A3 as a 9β-pimara-7,15-diene oxidase has been demonstrated. CYP99A3 catalyzes the sequential oxidation of the C-19 methyl group of (-)-9β-pimara-7,15-diene to yield (-)-9β-pimara-7,15-dien-19-oate. Those oxidation steps include the transient formation of an diterpenoid alcohol ((-)-9β-pimara-7,15-dien-19-ol), an diterpenoid aldehyde ((-)-9β-pimara-7,15-dien-19-al) and finally the diterpenoid carboxylic acid |(-)-9β-pimara-7,15-dien-19-oate), considered an early intermediate in the momilactone A synthesis which is supported by its natural occurrence in Oryza sativa. In addition, the C19 transformation appears to be a requirement towards the formation of the 19,6-γ-lactone ring which not only finalizes the core structure of styrene but is also eponymous for the compound [PMID 21175892]. The involvement of CYP99A3 had already been indicated by the strong suppression of momilactone biosynthesis when CYP99A3 was knocked-out in Oryza sativa [PMID 17872948]. CYP99A3 was also able to catalyze the same oxidation sequence with 9β-stemod-13(17)-ene to form 9β-stemod-13(17)-en-19-oate via 9β-stemod-13(17)-en-19-ol and 9β-stemod-13(17)-en-19-al. Although those compounds have not yet been identified in Oryza it might provide indication towards the metabolic fate of the ambiguous 9β-stemod-13(17)-ene [PMID 21175892].
   follows step 2
7. geranylgeranyl pyrophosphate => (-)-ent-copalyl pyrophosphate (EC 5.5.1.13; 5.5.1.13-RXN)
   enzyme: ent-copalyl diphosphate synthase, encoded by Os03g0102600, Os09g0319800
   enzyme: ent-copalyl diphosphate synthase, encoded by CPS1 (Os02g0278700); evidence: PMID 15341631. Note: The OsCPS1 gene isolated from Oryza sativa encodes an ent-copalyl diphosphate synthase (ent-CPD synthase) [PMID 15341631]. This recombinant enzyme expressed as a GST-fusion in E.coli was shown to convert geranylgeranyl diphosphate (GGDP) into ent-copalyl diphosphate. Unlike the other ent-copalyl diphosphate synthase encoded by OsCyc2, which is apparently involved in phytoalexins biosynthesis, OsCPS1 is involved in gibberellins biosynthesis [PMID 15341631, 15075394].
   enzyme: ent-copalyl diphosphate synthase, encoded by Cyc2 (Os02g0571100); evidence: PMID 15341631. Note: The OsCyc2 gene isolated from Oryza sativa encodes an ent-copalyl diphosphate synthase (ent-CPD synthase) [PMID 15341631]. This recombinant enzyme expressed as a GST-fusion in E.coli was shown to convert geranylgeranyl diphosphate (GGDP) into ent-copalyl diphosphate. Unlike the other ent-copalyl diphosphate synthase encoded by OsCPS1, which is apparently involved in gibberellins biosynthesis, OsCyc2 is involved in phytoalexins biosynthesis [PMID 15341631].
8. (-)-ent-copalyl pyrophosphate => ent-pimara-8(14),15-diene + pyrophosphate (EC 4.2.3.30; RXN-7788)
   enzyme: LOC_Os12g30824.1, encoded by Os12t0491800; evidence: PMID 17872948, 16861806, 15388982. Note: The enzyme ent-sandaracopimaradiene synthase catalyzes the conversion of ent-copalyl diphosphate (ent-CDP) into ent-Sandaraco-primaradiene, an intermediate in the Oryzalexin A-F type of diterpene phytoalexin metabolism. Initially identified as a putative type-A diterpene cyclase gene, the Oryza sativa gene KS10 was heterologously expressed and functionally characterized. The enzyme was shown to catalyze the cyclization of ent-copalyl diphosphate (ent-CDP) into ent-sandaracopimaradiene primarily with minor traces of ent-pimara-8(14),15-diene which, due to its low abundance, is unlikely to be a hydrocarbon precursor of well-characterized rice phytoalexins [PMID 15388982]. The enzyme did not catalyze the cyclization of syn-CDP.
   enzyme: ent-pimara-8(14),15-diene synthase, encoded by OsKS5 (Os02g0571300); evidence: PMID 16861806. Note: The OsKS5 gene of Oryza sativa Japonica Group has been cloned, and a GST-fusion was expressed and purified. The recombinant enzyme was shown to catalyze a ent-pimara-8(14),15-diene synthase reaction [PMID 16861806]. While ent-pimara-8(14),15-diene is known to be produced as a minor product by the enzyme ent-sandaracopimaradiene synthase, encoded by KS10, it is the sole product of this enzyme. The purpose of ent-pimara-8(14),15-diene is still unknown, though it has been established that it is not a precursor in the biosynthesis of either gibberellins or phytoalexins [PMID 16861806].
   enzyme: ent-pimara-8(14),15-diene synthase, encoded by Os12g0491800, Os02g0571300
9. (-)-ent-copalyl pyrophosphate => ent-cassa-12,15-diene + pyrophosphate (EC 4.2.3.28; RXN-4881)
   enzyme: ent-cassa-12,15-diene synthase, encoded by Os02g0572050
   enzyme: ent-cassa-12,15-diene synthase, encoded by DTC1 (Os02g0570400); located in plastid; evidence: PMID 14675427, 15280039. Note: The OsDTC1 gene isolated from Oryza sativa encodes an ent-cassa-12,15-diene synthase [PMID 14675427]. This recombinant enzyme expressed as a GST-fusion in E.coli was shown to convert ent-copalyl diphosphate into ent-cassa-12,15-diene, a putative diterpene hydrocarbon precursor of the phytoalexin (-)-phytocassanes.
   follows step 7
10. (-)-ent-copalyl pyrophosphate => ent-sandaracopimaradiene + pyrophosphate (EC 4.2.3.29; RXN-4884)
   enzyme: LOC_Os12g30824.1, encoded by Os12t0491800; evidence: PMID 17872948, 16861806, 15388982. Note: The enzyme ent-sandaracopimaradiene synthase catalyzes the conversion of ent-copalyl diphosphate (ent-CDP) into ent-Sandaraco-primaradiene, an intermediate in the Oryzalexin A-F type of diterpene phytoalexin metabolism. Initially identified as a putative type-A diterpene cyclase gene, the Oryza sativa gene KS10 was heterologously expressed and functionally characterized. The enzyme was shown to catalyze the cyclization of ent-copalyl diphosphate (ent-CDP) into ent-sandaracopimaradiene primarily with minor traces of ent-pimara-8(14),15-diene which, due to its low abundance, is unlikely to be a hydrocarbon precursor of well-characterized rice phytoalexins [PMID 15388982]. The enzyme did not catalyze the cyclization of syn-CDP.
   enzyme: ent-sandaracopimaradiene synthase, encoded by Os02g0568700, Os12g0491800
   follows step 7
11. 9α-copalyl pyrophosphate => (-)-9β-pimara-7,15-diene + pyrophosphate (EC 4.2.3.35; RXN-4883)
   enzyme: 9β-pimara-7,15-diene synthase, encoded by DTS2 (Os04g0179700); located in plastid; evidence: PMID 15299118, 15388982. Note: The DTS2 gene isolated from Oryza sativa encodes an 9β-pimara-7,15-diene synthase [PMID 15299118]. This recombinant enzyme expressed as a GST-fusion in E.coli was shown to convert 9α-copalyl diphosphate into (-)-9β-pimara-7,15-diene, a putative diterpene hydrocarbon precursor of the phytoalexin/allochemical momilactones. It was reported that the plastidial transit peptide hinders folding of the full-length protein when expressed in vitro [PMID 15299118]. Please note: This enzyme is from Oryza sativa.
   follows step 1
12. 9α-copalyl pyrophosphate => stemar-13-ene + pyrophosphate (EC 4.2.3.33; RXN-4882)
   enzyme: stemar-13-ene synthase, encoded by Os11g0474800, Os11g0474900
   enzyme: stemar-13-ene synthase, encoded by DTC2; located in plastid; evidence: PMID 15280039. Note: The OsDTC2 gene isolated from Oryza sativa encodes an stemar-13-ene synthase [PMID 15280039]. This recombinant enzyme expressed as a GST-fusion in E.coli was shown to convert syn-copalyl diphosphate into stemar-13-ene, a putative diterpene hydrocarbon precursor of the phytoalexin oryzalexin S. Stemar-13-ene was shown to accumulate in chitin-elicited rice cells and UV-irradiated rice leaves, in good accordance with the observed increase of OsDTC2 mRNA levels under those stress conditions [PMID 15280039].
   follows step 1

Genes (19): Cyc1, KS11, CYP99A3, Os04g0180400, Os03g0102600, CPS1, Os09g0319800, Cyc2, Os12t0491800, OsKS5, Os12g0491800, Os02g0571300, Os02g0572050, DTC1, Os02g0568700, DTS2, Os11g0474800, DTC2, Os11g0474900
